Organism: Clavibacter sepedonicus. Proteins placed by automatic annotation (unreviewed entries).

Sub-pathway: D-fructose 6-phosphate from D-ribulose 5-phosphate and formaldehyde
Step 1 of 2: 3-hexulose-6-phosphate synthase (EC 4.1.2.43). Genes: hps (CMS1443, B0RAL6)
  D-ribulose 5-phosphate + formaldehyde = D-arabino-hex-3-ulose 6-phosphate [RHEA:25201]

Pathway: formaldehyde assimilation via RuMP pathway (one-carbon metabolism) in Clavibacter sepedonicus.
